Organism: Triticum turgidum
Source: MapMan bin assignment (PLAZA 5.0)

Acyl carrier protein (5):
TRITD1Av1G149720, TRITD1Bv1G141140, TRITD4Av1G090450, TRITD7Av1G058810, TRITD7Bv1G035890

Phosphopantetheinyl transferase (2):
TRITD1Av1G019260, TRITD1Bv1G022910

Malonyl-CoA synthetase (2):
TRITD3Av1G192170, TRITD3Bv1G174770

Malonyl-CoA:ACP transacylase (2):
TRITD4Av1G055280 TRITD4Bv1G118470

Ketoacyl-ACP (1):
TRITD6Bv1G073510

Hydroxyacyl-ACP dehydratase (4):
TRITD1Bv1G190280 TRITD1Av1G206640 TRITD1Bv1G202340 TRITD1Av1G199900

Enoyl-ACP reductase (2):
TRITD5Av1G116920, TRITD5Bv1G095990

MapMan bin: Lipid metabolism > fatty acid biosynthesis > mitochondrial fatty acid synthase (mtFAS) system
Identifier: 5.1.5
Parent bin: Lipid metabolism > fatty acid biosynthesis
Child terms with annotated genes: Lipid metabolism > fatty acid biosynthesis > mitochondrial fatty acid synthase (mtFAS) system > acyl carrier protein (mtACP) (5); Lipid metabolism > fatty acid biosynthesis > mitochondrial fatty acid synthase (mtFAS) system > phosphopantetheinyl transferase (mtPPT) (2); Lipid metabolism > fatty acid biosynthesis > mitochondrial fatty acid synthase (mtFAS) system > malonyl-CoA synthetase (mtMCS) (2); Lipid metabolism > fatty acid biosynthesis > mitochondrial fatty acid synthase (mtFAS) system > malonyl-CoA:ACP transacylase (MCAT) (2); Lipid metabolism > fatty acid biosynthesis > mitochondrial fatty acid synthase (mtFAS) system > ketoacyl-ACP synthase (mtKAS) (1); Lipid metabolism > fatty acid biosynthesis > mitochondrial fatty acid synthase (mtFAS) system > hydroxyacyl-ACP dehydratase (mtHD) (4); Lipid metabolism > fatty acid biosynthesis > mitochondrial fatty acid synthase (mtFAS) system > enoyl-ACP reductase (mtER) (2)
